Reactions with no subsystem in Microbacterium sp. No. 7 (part 2 of 2)
Subsystem of KBase model GCF_001314225.1, a genome-scale metabolic model of Microbacterium sp. No. 7. It holds 215 reactions and 278 genes.

102. 14-methyl-3-oxo-hexa-decanoyl-ACP:NADP+ oxidoreductase (rxn05380_c0), EC 1.1.1.0
   NADPH + H+ + 14-methyl-3-oxo-hexa-decanoyl-ACP ⇌ NADP + 14-methyl-3-hydroxy-hexa-decanoyl-ACP  (cytosol)
   Genes: AOA12_RS19240 and AOA12_RS12820 and AOA12_RS18195 and AOA12_RS13225 and AOA12_RS20000 and AOA12_RS20050 and AOA12_RS18180 and AOA12_RS16065 and AOA12_RS14670 and AOA12_RS22060 and AOA12_RS20475 and AOA12_RS06545 and AOA12_RS20355 and AOA12_RS18760 and AOA12_RS02525 and AOA12_RS02800 and AOA12_RS08755 and AOA12_RS18980 and AOA12_RS02500 and AOA12_RS02375 and AOA12_RS12480 and AOA12_RS04850 and AOA12_RS11595 and AOA12_RS13245 and AOA12_RS04895 and AOA12_RS02475 and AOA12_RS04720 and AOA12_RS21105 and AOA12_RS19260 and AOA12_RS13240 and AOA12_RS04675 and AOA12_RS15100 and AOA12_RS02025 and AOA12_RS04635 and AOA12_RS04665 and AOA12_RS17685 and AOA12_RS21070

103. 14-methyl-3-hydroxy-hexa-decanoyl-ACP hydro-lyase (rxn05381_c0), EC 4.2.1.0
   14-methyl-3-hydroxy-hexa-decanoyl-ACP → H2O + 14-methyl-trans-hexa-dec-2-enoyl-ACP  (cytosol)

104. 14-methyl-trans-hexa-dec-2-enoyl-ACP:NADP+ oxidoreductase (A-specific) (rxn05382_c0), EC 1.3.1.0
   NADPH + H+ + 14-methyl-trans-hexa-dec-2-enoyl-ACP → NADP + 14-methyl-hexa-decanoyl-ACP  (cytosol)
   Genes: AOA12_RS09815

105. isohexadecanoyl-lipoteichoic acid synthesis (n=24), linked, unsubstituted (rxn10297_c0), EC 2.7.8.12
   24 CDPglycerol + Diglucosyl-1,2 diisohexadecanoylglycerol ⇌ 24 CMP + 24 H+ + Isohexadecanoyllipoteichoic acid (n=24), linked, unsubstituted  (cytosol)
   Genes: AOA12_RS08560

106. isohexadecanoyl-lipoteichoic acid synthesis (n=24), linked, N-acetylglucosamine substituted (rxn10315_c0), EC 2.7.8.-
   24 UDP-N-acetylglucosamine + Isohexadecanoyllipoteichoic acid (n=24), linked, unsubstituted ⇌ 24 UDP + Isohexadecanoyllipoteichoic acid (n=24), linked, N-acetyl-D-glucosamine  (cytosol)
   Genes: AOA12_RS14940

107. citrate hydroxymutase (rxn00973_c0), EC 4.2.1.3
   Citrate ⇌ Isocitrate  (cytosol)
   Genes: AOA12_RS11005

108. (S,S)-Butane-2,3-diol:NAD+ oxidoreductase (rxn02632_c0)
   NAD + (S,S)-2,3-Butanediol ⇌ NADH + H+ + (S)-Acetoin  (cytosol)
   Genes: (AOA12_RS17360 and AOA12_RS18185) or (AOA12_RS11730 and AOA12_RS17355)

109. DNA replication (rxn13783_c0)
   → DNA replication  (cytosol)
   Genes: AOA12_RS09660 and AOA12_RS00035 and AOA12_RS05810 and AOA12_RS11045 and AOA12_RS04225 and AOA12_RS12940 and AOA12_RS13850 and AOA12_RS00030 and AOA12_RS11050 and AOA12_RS05975 and AOA12_RS13855 and AOA12_RS01080 and AOA12_RS00005 and AOA12_RS00010 and AOA12_RS04220 and AOA12_RS05965 and AOA12_RS09430 and AOA12_RS06900 and AOA12_RS11290 and AOA12_RS11470 and AOA12_RS10095 and AOA12_RS10200

110. rxn12008 (rxn12008_c0), EC 2.5.1.-
   Isopentenyldiphosphate + all-trans-Heptaprenyl diphosphate → PPi + H+ + Farnesylfarnesylgeraniol  (cytosol)
   Genes: AOA12_RS16565

111. (E)-octaprenyl-diphosphate:isopentenyl-diphosphate octaprenyltranstransferase (rxn05028_c0), EC 2.5.1.-, 2.5.1.84, 2.5.1.85
   Isopentenyldiphosphate + Farnesylfarnesylgeraniol → PPi + H+ + Solanesyl diphosphate  (cytosol)
   Genes: AOA12_RS16565

112. aminopeptidase (rxn12637_c0), EC 3.4.13.18
   H2O + gly-asp-L ⇌ Glycine + L-Aspartate  (cytosol)
   Genes: (AOA12_RS10430 and AOA12_RS03435) or AOA12_RS11090 or AOA12_RS18215 or AOA12_RS10025

113. Gly-Phe aminopeptidase (rxn12846_c0), EC 3.4.11.2
   H2O + Gly-Phe ⇌ Glycine + L-Phenylalanine  (cytosol)
   Genes: (AOA12_RS10430 and AOA12_RS03435) or AOA12_RS11090 or AOA12_RS18215 or AOA12_RS10025

114. aminopeptidase (rxn12641_c0), EC 3.4.13.18
   H2O + L-alanylglycine ⇌ Glycine + L-Alanine  (cytosol)
   Genes: (AOA12_RS10430 and AOA12_RS03435) or AOA12_RS11090 or AOA12_RS18215 or AOA12_RS10025

115. Gly-Try aminopeptidase (rxn12847_c0), EC 3.4.11.2
   H2O + Gly-Tyr ⇌ Glycine + L-Tyrosine  (cytosol)
   Genes: (AOA12_RS10430 and AOA12_RS03435) or AOA12_RS11090 or AOA12_RS18215 or AOA12_RS10025

116. aminopeptidase (rxn12646_c0), EC 3.4.13.18
   H2O + Gly-Gln ⇌ Glycine + L-Glutamine  (cytosol)
   Genes: (AOA12_RS10430 and AOA12_RS03435) or AOA12_RS11090 or AOA12_RS18215 or AOA12_RS10025

117. Gly-Cys aminopeptidase (rxn12844_c0), EC 3.4.11.2
   H2O + Gly-Cys ⇌ Glycine + L-Cysteine  (cytosol)
   Genes: (AOA12_RS10430 and AOA12_RS03435) or AOA12_RS11090 or AOA12_RS18215 or AOA12_RS10025

118. methionyl aminopeptidase (rxn12634_c0)
   H2O + gly-glu-L ⇌ L-Glutamate + Glycine  (cytosol)
   Genes: (AOA12_RS10430 and AOA12_RS03435) or AOA12_RS11090 or AOA12_RS18215 or AOA12_RS10025

119. 10-Formyltetrahydrofolate:L-glutamate ligase (ADP-forming) (rxn01210_c0), EC 6.3.2.12, 6.3.2.17
   ATP + L-Glutamate + 10-Formyltetrahydrofolate → ADP + Phosphate + H+ + 10-Formyl-THF-L-glutamate  (cytosol)
   Genes: AOA12_RS12240

120. methionyl aminopeptidase (rxn12640_c0)
   H2O + ala-L-glu-L ⇌ L-Glutamate + L-Alanine  (cytosol)
   Genes: (AOA12_RS10430 and AOA12_RS03435) or AOA12_RS11090 or AOA12_RS18215 or AOA12_RS10025

121. 4-Hydroxy-L-glutamate:2-oxoglutarate aminotransferase (rxn02339_c0), EC 2.6.1.23
   2-Oxoglutarate + 4-Hydroxy-L-glutamate ⇌ L-Glutamate + 4-Hydroxy-2-oxoglutarate  (cytosol)
   Genes: AOA12_RS17090 and AOA12_RS08550 and AOA12_RS19045 and AOA12_RS15810 and AOA12_RS15490 and AOA12_RS06950

122. methionyl aminopeptidase (rxn12644_c0)
   H2O + ala-L-Thr-L ⇌ L-Alanine + L-Threonine  (cytosol)
   Genes: (AOA12_RS10430 and AOA12_RS03435) or AOA12_RS11090 or AOA12_RS18215 or AOA12_RS10025

123. aminopeptidase (rxn12639_c0), EC 3.4.13.18
   H2O + Ala-Gln ⇌ L-Alanine + L-Glutamine  (cytosol)
   Genes: (AOA12_RS10430 and AOA12_RS03435) or AOA12_RS11090 or AOA12_RS18215 or AOA12_RS10025

124. aminopeptidase (rxn12633_c0), EC 3.4.13.18
   H2O + ala-L-asp-L ⇌ L-Alanine + L-Aspartate  (cytosol)
   Genes: (AOA12_RS10430 and AOA12_RS03435) or AOA12_RS11090 or AOA12_RS18215 or AOA12_RS10025

125. aminopeptidase (rxn12642_c0), EC 3.4.13.18
   H2O + Ala-His ⇌ L-Alanine + L-Histidine  (cytosol)
   Genes: (AOA12_RS10430 and AOA12_RS03435) or AOA12_RS11090 or AOA12_RS18215 or AOA12_RS10025

126. methionyl aminopeptidase (rxn12636_c0)
   H2O + H+ + met-L-ala-L ⇌ L-Alanine + L-Methionine  (cytosol)
   Genes: (AOA12_RS10430 and AOA12_RS03435) or AOA12_RS11090 or AOA12_RS18215 or AOA12_RS10025

127. aminopeptidase (rxn12635_c0), EC 3.4.13.18
   H2O + Gly-Met ⇌ Glycine + L-Methionine  (cytosol)
   Genes: (AOA12_RS10430 and AOA12_RS03435) or AOA12_RS11090 or AOA12_RS18215 or AOA12_RS10025

128. Gly-Leu aminopeptidase (rxn12845_c0), EC 3.4.11.2
   H2O + Gly-Leu ⇌ Glycine + L-Leucine  (cytosol)
   Genes: (AOA12_RS10430 and AOA12_RS03435) or AOA12_RS11090 or AOA12_RS18215 or AOA12_RS10025

129. methionyl aminopeptidase (rxn12645_c0)
   H2O + gly-asn-L ⇌ Glycine + L-Asparagine  (cytosol)
   Genes: (AOA12_RS10430 and AOA12_RS03435) or AOA12_RS11090 or AOA12_RS18215 or AOA12_RS10025

130. Methyltransferase (rxn11944_c0), EC 2.1.1.-
   S-Adenosyl-homocysteine + H+ + 5-Methyltetrahydropteroyltri-L-glutamate ⇌ S-Adenosyl-L-methionine + Tetrahydropteroyltri-L-glutamate  (cytosol)
   Genes: AOA12_RS14170

131. Spermidine synthase (rxn13085_c0)
   S-Adenosyl-L-methionine + Putrescine → CO2 + 5-Methylthioadenosine + Spermidine  (cytosol)

132. S-Adenosyl-L-methionine hydrolase (rxn00125_c0), EC 3.3.1.2
   H+ + 5-Methylthioadenosine + L-Homoserine → H2O + S-Adenosyl-L-methionine  (cytosol)

133. 14-methyl-trans-pentadec-2-enoyl-ACP:NADP+ oxidoreductase (A-specific) (rxn05432_c0), EC 1.3.1.0
   NADPH + H+ + 14-methyl-trans-pentadec-2-enoyl-ACP → NADP + 14-methyl-pentadecanoyl-ACP  (cytosol)
   Genes: AOA12_RS09815

134. 10-methyl-trans-undec-2-enoyl-ACP:NADP+ oxidoreductase (A-specific) (rxn05424_c0), EC 1.3.1.0
   NADPH + H+ + 10-methyl-trans-undec-2-enoyl-ACP → NADP + 10-methyl-undecanoyl-ACP  (cytosol)
   Genes: AOA12_RS09815

135. 10-methyl-undecanoyl-ACP:malonyl-[acyl-carrier-protein] C-acyltransferase (decarboxylating) (rxn05425_c0), EC 2.3.1.0
   Malonyl-acyl-carrierprotein- + 10-methyl-undecanoyl-ACP → CO2 + ACP + 12-methyl-3-oxo-tridecanoyl-ACP  (cytosol)
   Genes: AOA12_RS11235 and AOA12_RS01450 and AOA12_RS18645 and AOA12_RS11245

136. 12-methyl-3-oxo-tridecanoyl-ACP:NADP+ oxidoreductase (rxn05426_c0), EC 1.1.1.0
   NADPH + H+ + 12-methyl-3-oxo-tridecanoyl-ACP ⇌ NADP + 12-methyl-3-hydroxy-tridecanoyl-ACP  (cytosol)
   Genes: AOA12_RS19240 and AOA12_RS12820 and AOA12_RS18195 and AOA12_RS13225 and AOA12_RS20000 and AOA12_RS20050 and AOA12_RS18180 and AOA12_RS16065 and AOA12_RS14670 and AOA12_RS22060 and AOA12_RS20475 and AOA12_RS06545 and AOA12_RS20355 and AOA12_RS18760 and AOA12_RS02800 and AOA12_RS08755 and AOA12_RS18980 and AOA12_RS02500 and AOA12_RS02375 and AOA12_RS21070 and AOA12_RS12480 and AOA12_RS04850 and AOA12_RS11595 and AOA12_RS04895 and AOA12_RS13245 and AOA12_RS02475 and AOA12_RS04720 and AOA12_RS21105 and AOA12_RS19260 and AOA12_RS04675 and AOA12_RS13240 and AOA12_RS15100 and AOA12_RS02025 and AOA12_RS04665 and AOA12_RS17685 and AOA12_RS04635 and AOA12_RS02525

137. NAD kinase (dTTP) (rxn10060_c0), EC 2.7.1.23
   NAD + TTP ⇌ NADP + H+ + dTDP  (cytosol)
   Genes: AOA12_RS13930

138. methionyl aminopeptidase (rxn12638_c0)
   H2O + gly-pro-L → Glycine + L-Proline  (cytosol)
   Genes: (AOA12_RS10430 and AOA12_RS03435) or AOA12_RS11090 or AOA12_RS18215 or AOA12_RS10025

139. (S)-2-methylbutanoyl-CoA:oxygen 2,3-oxidoreductase (rxn02268_c0), EC 1.3.99.2
   O2 + 2 2-Methylbutyryl-CoA → 2 H2O + 2 Tiglyl-CoA  (cytosol)
   Genes: (AOA12_RS07190 and AOA12_RS17780 and AOA12_RS17695 and AOA12_RS20760) or (AOA12_RS02590 and AOA12_RS02585 and AOA12_RS15075 and AOA12_RS18805 and AOA12_RS04925 and AOA12_RS18775 and AOA12_RS02595 and AOA12_RS04760 and AOA12_RS04990 and AOA12_RS18000 and AOA12_RS15080 and AOA12_RS18595)

140. FACOAL150(anteiso) (rxn05248_c0), EC 6.2.1.3
   ATP + CoA + fa4 → PPi + AMP + fa4coa  (cytosol)
   Genes: AOA12_RS08860 and AOA12_RS18280 and AOA12_RS18600 and AOA12_RS18890 and AOA12_RS06720 and AOA12_RS02480 and AOA12_RS13095 and AOA12_RS17880 and AOA12_RS18735 and AOA12_RS18635 and AOA12_RS13235 and AOA12_RS12345 and AOA12_RS18975 and AOA12_RS18755 and AOA12_RS18895 and AOA12_RS10190 and AOA12_RS08285 and AOA12_RS02575 and AOA12_RS18880 and AOA12_RS17680

141. 8-methyl-trans-non-2-enoyl-ACP:NADP+ oxidoreductase (A-specific) (rxn05420_c0), EC 1.3.1.0
   NADPH + H+ + 8-methyl-trans-non-2-enoyl-ACP → NADP + 8-methyl-nonanoyl-ACP  (cytosol)
   Genes: AOA12_RS09815

142. 8-methyl-nonanoyl-ACP:malonyl-[acyl-carrier-protein] C-acyltransferase (decarboxylating) (rxn05421_c0), EC 2.3.1.0
   Malonyl-acyl-carrierprotein- + 8-methyl-nonanoyl-ACP → CO2 + ACP + 10-methyl-3-oxo-undecanoyl-ACP  (cytosol)
   Genes: AOA12_RS18645 and AOA12_RS01450 and AOA12_RS11235 and AOA12_RS11245

143. 10-methyl-3-oxo-undecanoyl-ACP:NADP+ oxidoreductase (rxn05422_c0), EC 1.1.1.0
   NADPH + H+ + 10-methyl-3-oxo-undecanoyl-ACP ⇌ NADP + 10-methyl-3-hydroxy-undecanoyl-ACP  (cytosol)
   Genes: AOA12_RS19240 and AOA12_RS12820 and AOA12_RS18195 and AOA12_RS13225 and AOA12_RS20000 and AOA12_RS20050 and AOA12_RS18180 and AOA12_RS16065 and AOA12_RS14670 and AOA12_RS22060 and AOA12_RS20475 and AOA12_RS06545 and AOA12_RS20355 and AOA12_RS18760 and AOA12_RS02525 and AOA12_RS02800 and AOA12_RS08755 and AOA12_RS18980 and AOA12_RS02500 and AOA12_RS02375 and AOA12_RS12480 and AOA12_RS04850 and AOA12_RS11595 and AOA12_RS13245 and AOA12_RS04895 and AOA12_RS02475 and AOA12_RS04720 and AOA12_RS21105 and AOA12_RS19260 and AOA12_RS04675 and AOA12_RS13240 and AOA12_RS15100 and AOA12_RS02025 and AOA12_RS04635 and AOA12_RS04665 and AOA12_RS17685 and AOA12_RS21070

144. 6-methyl-trans-hept-2-enoyl-ACP:NADP+ oxidoreductase (A-specific) (rxn05416_c0), EC 1.3.1.0
   NADPH + H+ + 6-methyl-trans-hept-2-enoyl-ACP → NADP + 6-methyl-heptanoyl-ACP  (cytosol)
   Genes: AOA12_RS09815

145. 6-methyl-heptanoyl-ACP:malonyl-[acyl-carrier-protein] C-acyltransferase (decarboxylating) (rxn05417_c0), EC 2.3.1.0
   Malonyl-acyl-carrierprotein- + 6-methyl-heptanoyl-ACP → CO2 + ACP + 8-methyl-3-oxo-nonanoyl-ACP  (cytosol)
   Genes: AOA12_RS11235 and AOA12_RS01450 and AOA12_RS18645 and AOA12_RS11245

146. 8-methyl-3-oxo-nonanoyl-ACP:NADP+ oxidoreductase (rxn05418_c0), EC 1.1.1.0
   NADPH + H+ + 8-methyl-3-oxo-nonanoyl-ACP ⇌ NADP + 8-methyl-3-hydroxy-nonanoyl-ACP  (cytosol)
   Genes: AOA12_RS19240 and AOA12_RS12820 and AOA12_RS18195 and AOA12_RS13225 and AOA12_RS20000 and AOA12_RS20050 and AOA12_RS18180 and AOA12_RS16065 and AOA12_RS14670 and AOA12_RS20475 and AOA12_RS22060 and AOA12_RS06545 and AOA12_RS20355 and AOA12_RS18760 and AOA12_RS02525 and AOA12_RS02800 and AOA12_RS08755 and AOA12_RS18980 and AOA12_RS02500 and AOA12_RS02375 and AOA12_RS12480 and AOA12_RS04850 and AOA12_RS11595 and AOA12_RS13245 and AOA12_RS04895 and AOA12_RS02475 and AOA12_RS04720 and AOA12_RS21105 and AOA12_RS19260 and AOA12_RS13240 and AOA12_RS04675 and AOA12_RS15100 and AOA12_RS02025 and AOA12_RS04635 and AOA12_RS17685 and AOA12_RS04665 and AOA12_RS21070

147. NCAIR synthetase and NCAIR mutase (rxn05229_c0)
   ATP + H2CO3 + AIR → ADP + Phosphate + H+ + 5'-Phosphoribosyl-4-carboxy-5-aminoimidazole  (cytosol)
   Genes: AOA12_RS05355 and AOA12_RS05350

148. FMN-dependent monooxygenase (hexanesulfonate) (rxn10067_c0)
   O2 + FMNH2 + hexanesulfonate → H2O + FMN + H+ + Sulfite + hexanal  (cytosol)
   Genes: AOA12_RS14810

149. sulphite reductase (rxn05902_c0), EC 1.8.7.1
   3 H2O + H2S + 3 Oxidizedferredoxin ⇌ 6 H+ + Sulfite + 3 Reducedferredoxin  (cytosol)
   Genes: AOA12_RS02125

150. isoheptadecanoyl-lipoteichoic acid synthesis (n=24), linked, unsubstituted (rxn10292_c0), EC 2.7.8.12
   24 CDPglycerol + Diglucosyl-1,2 diisoheptadecanoylglycerol ⇌ 24 CMP + 24 H+ + Isoheptadecanoyllipoteichoic acid (n=24), linked, unsubstituted  (cytosol)
   Genes: AOA12_RS08560

151. isoheptadecanoyl-lipoteichoic acid synthesis (n=24), linked, N-acetylglucosamine substituted (rxn10310_c0), EC 2.7.8.-
   24 UDP-N-acetylglucosamine + Isoheptadecanoyllipoteichoic acid (n=24), linked, unsubstituted ⇌ 24 UDP + Isoheptadecanoyllipoteichoic acid (n=24), linked, N-acetyl-D-glucosamine  (cytosol)
   Genes: AOA12_RS14940

152. Acetyl-CoA:carbon-dioxide ligase (ADP-forming) (rxn06673_c0), EC 6.4.1.2
   Acetyl-CoA + Carboxybiotin-carboxyl-carrier protein → Malonyl-CoA + Holo-[carboxylase]  (cytosol)
   Genes: AOA12_RS05335

153. stearoyl-lipoteichoic acid synthesis (n=24), linked, unsubstituted (rxn10291_c0), EC 2.7.8.12
   24 CDPglycerol + Diglucosyl-1,2 distearoylglycerol ⇌ 24 CMP + 24 H+ + Stearoyllipoteichoic acid (n=24), linked, unsubstituted  (cytosol)
   Genes: AOA12_RS08560

154. stearoyl-lipoteichoic acid synthesis (n=24), linked, N-acetylglucosamine substituted (rxn10309_c0), EC 2.7.8.-
   24 UDP-N-acetylglucosamine + Stearoyllipoteichoic acid (n=24), linked, unsubstituted ⇌ 24 UDP + Stearoyllipoteichoic acid (n=24), linked, N-acetyl-D-glucosamine  (cytosol)
   Genes: AOA12_RS14940

155. guanylate kinase (GMP:dATP) (rxn09562_c0)
   H+ + dATP + GMP ⇌ GDP + dADP  (cytosol)
   Genes: AOA12_RS09645

156. RNA transcription (rxn13784_c0)
   → RNA transcription  (cytosol)
   Genes: AOA12_RS03470 and AOA12_RS03250 and AOA12_RS21115 and AOA12_RS14665 and AOA12_RS03255 and AOA12_RS09300 and AOA12_RS21190 and AOA12_RS11080 and AOA12_RS10445

157. alpha-N-arabinofuranosidase (rxn09988_c0), EC 3.2.1.55
   2 H2O + Arabinan → 3 L-Arabinose  (cytosol)
   Genes: AOA12_RS15900

158. Ferrocytochrome-c:oxygen oxidoreductase (rxn00058_c0), EC 1.7.2.1, 1.9.3.1
   O2 + 4 H+ + 4 Cytochrome c2+ ⇌ 2 H2O + 4 Cytochrome c3+  (cytosol)
   Genes: AOA12_RS12890 or AOA12_RS12885 or AOA12_RS12855

159. aldehyde dehydrogenase (aminoacetaldehyde, NAD) (rxn05735_c0)
   H2O + NAD + Aminoacetaldehyde → NADH + Glycine + 2 H+  (cytosol)
   Genes: AOA12_RS02825 and AOA12_RS02720 and AOA12_RS04550 and AOA12_RS20975 and AOA12_RS19180 and AOA12_RS17885 and AOA12_RS02315 and AOA12_RS06445 and AOA12_RS04645 and AOA12_RS21030 and AOA12_RS04865 and AOA12_RS17450 and AOA12_RS14685 and AOA12_RS04975 and AOA12_RS20360 and AOA12_RS04785 and AOA12_RS02605 and AOA12_RS04855 and AOA12_RS18990 and AOA12_RS04965 and AOA12_RS00075

160. aminopeptidase (rxn12643_c0), EC 3.4.13.18
   H2O + Ala-Leu → L-Alanine + L-Leucine  (cytosol)
   Genes: (AOA12_RS10430 and AOA12_RS03435) or AOA12_RS11090 or AOA12_RS18215 or AOA12_RS10025

161. isotetradecanoyl-lipoteichoic acid synthesis (n=24), linked, unsubstituted (rxn10294_c0), EC 2.7.8.12
   24 CDPglycerol + Diglucosyl-1,2 diisotetradecanoylglycerol ⇌ 24 CMP + 24 H+ + Isotetradecanoyllipoteichoic acid (n=24), linked, unsubstituted  (cytosol)
   Genes: AOA12_RS08560

162. isotetradecanoyl-lipoteichoic acid synthesis (n=24), linked, N-acetylglucosamine substituted (rxn10312_c0), EC 2.7.8.-
   24 UDP-N-acetylglucosamine + Isotetradecanoyllipoteichoic acid (n=24), linked, unsubstituted ⇌ 24 UDP + Isotetradecanoyllipoteichoic acid (n=24), linked, N-acetyl-D-glucosamine  (cytosol)
   Genes: AOA12_RS14940

163. FACOAL170(anteiso) (rxn05251_c0), EC 6.2.1.3
   ATP + CoA + fa12 → PPi + AMP + fa12coa  (cytosol)
   Genes: AOA12_RS08860 and AOA12_RS18890 and AOA12_RS18600 and AOA12_RS18280 and AOA12_RS06720 and AOA12_RS02480 and AOA12_RS13095 and AOA12_RS17880 and AOA12_RS18735 and AOA12_RS18635 and AOA12_RS13235 and AOA12_RS12345 and AOA12_RS18975 and AOA12_RS18755 and AOA12_RS10190 and AOA12_RS18895 and AOA12_RS08285 and AOA12_RS02575 and AOA12_RS18880 and AOA12_RS17680

164. Protein biosynthesis (rxn13782_c0)
   → Protein biosynthesis  (cytosol)
   Genes: AOA12_RS22005 and AOA12_RS03335 and AOA12_RS03325 and AOA12_RS10470 and AOA12_RS01995 and AOA12_RS08975 and AOA12_RS08255 and AOA12_RS12455 and AOA12_RS03355 and AOA12_RS03380 and AOA12_RS19500 and AOA12_RS10185 and AOA12_RS03340 and AOA12_RS12210 and AOA12_RS03475 and AOA12_RS03385 and AOA12_RS06705 and AOA12_RS03370 and AOA12_RS14050 and AOA12_RS12305 and AOA12_RS03290 and AOA12_RS03410 and AOA12_RS03420 and AOA12_RS09665 and AOA12_RS19570 and AOA12_RS01075 and AOA12_RS14085 and AOA12_RS09295 and AOA12_RS14530 and AOA12_RS03455 and AOA12_RS03295 and AOA12_RS10180 and AOA12_RS03465 and AOA12_RS03405 and AOA12_RS11465 and AOA12_RS06755 and AOA12_RS16275 and AOA12_RS03400 and AOA12_RS10175 and AOA12_RS02005 and AOA12_RS04435 and AOA12_RS10420 and AOA12_RS21195 and AOA12_RS15655 and AOA12_RS03330 and AOA12_RS03375 and AOA12_RS07755 and AOA12_RS01090 and AOA12_RS03460 and AOA12_RS21300 and AOA12_RS03390 and AOA12_RS02000 and AOA12_RS11520 and AOA12_RS21395 and AOA12_RS02250 and AOA12_RS03350 and AOA12_RS15650 and AOA12_RS07625 and AOA12_RS15715 and AOA12_RS03415 and AOA12_RS15180 and AOA12_RS14055 and AOA12_RS07325 and AOA12_RS14090 and AOA12_RS09505 and AOA12_RS09515 and AOA12_RS03920 and AOA12_RS04475 and AOA12_RS02965 and AOA12_RS12245 and AOA12_RS12205 and AOA12_RS01085 and AOA12_RS03345 and AOA12_RS10285 and AOA12_RS05115 and AOA12_RS03360 and AOA12_RS16750 and AOA12_RS03395 and AOA12_RS13965 and AOA12_RS03365 and AOA12_RS10575 and AOA12_RS03915

165. Octodecanoyl-ACP:NADP+ oxidoreductase (A-specific) (rxn05463_c0), EC 1.3.1.0
   NADPH + H+ + trans-Octodec-2-enoyl-ACP → NADP + Octodecanoyl-ACP  (cytosol)
   Genes: AOA12_RS09815

166. 4-methyl-trans-pent-2-enoyl-ACP:NADP+ oxidoreductase (A-specific) (rxn05412_c0), EC 1.3.1.0
   NADPH + H+ + 4-methyl-trans-pent-2-enoyl-ACP → NADP + 4-methyl-pentanoyl-ACP  (cytosol)
   Genes: AOA12_RS09815

167. 4-methyl-pentanoyl-ACP:malonyl-[acyl-carrier-protein] C-acyltransferase (decarboxylating) (rxn05413_c0), EC 2.3.1.0
   Malonyl-acyl-carrierprotein- + 4-methyl-pentanoyl-ACP → CO2 + ACP + 6-methyl-3-oxo-heptanoyl-ACP  (cytosol)
   Genes: AOA12_RS11235 and AOA12_RS01450 and AOA12_RS18645 and AOA12_RS11245

168. 6-methyl-3-oxo-heptanoyl-ACP:NADP+ oxidoreductase (rxn05414_c0), EC 1.1.1.0
   NADPH + H+ + 6-methyl-3-oxo-heptanoyl-ACP ⇌ NADP + 6-methyl-3-hydroxy-heptanoyl-ACP  (cytosol)
   Genes: AOA12_RS19240 and AOA12_RS12820 and AOA12_RS18195 and AOA12_RS13225 and AOA12_RS20000 and AOA12_RS20050 and AOA12_RS18180 and AOA12_RS16065 and AOA12_RS14670 and AOA12_RS22060 and AOA12_RS20475 and AOA12_RS06545 and AOA12_RS20355 and AOA12_RS18760 and AOA12_RS02800 and AOA12_RS08755 and AOA12_RS18980 and AOA12_RS02500 and AOA12_RS02375 and AOA12_RS21070 and AOA12_RS12480 and AOA12_RS04850 and AOA12_RS11595 and AOA12_RS04895 and AOA12_RS13245 and AOA12_RS02475 and AOA12_RS04720 and AOA12_RS21105 and AOA12_RS19260 and AOA12_RS04675 and AOA12_RS13240 and AOA12_RS15100 and AOA12_RS02025 and AOA12_RS04665 and AOA12_RS17685 and AOA12_RS04635 and AOA12_RS02525

169. 12-methyl-trans-tridec-2-enoyl-ACP:NADP+ oxidoreductase (A-specific) (rxn05428_c0), EC 1.3.1.0
   NADPH + H+ + 12-methyl-trans-tridec-2-enoyl-ACP → NADP + 12-methyl-tridecanoyl-ACP  (cytosol)
   Genes: AOA12_RS09815

170. 12-methyl-tridecanoyl-ACP:malonyl-[acyl-carrier-protein] C-acyltransferase (decarboxylating) (rxn05429_c0), EC 2.3.1.0
   Malonyl-acyl-carrierprotein- + 12-methyl-tridecanoyl-ACP → CO2 + ACP + 14-methyl-3-oxo-pentadecanoyl-ACP  (cytosol)
   Genes: AOA12_RS11235 and AOA12_RS01450 and AOA12_RS18645 and AOA12_RS11245

171. 14-methyl-3-oxo-pentadecanoyl-ACP:NADP+ oxidoreductase (rxn05430_c0), EC 1.1.1.0
   NADPH + H+ + 14-methyl-3-oxo-pentadecanoyl-ACP ⇌ NADP + 14-methyl-3-hydroxy-pentadecanoyl-ACP  (cytosol)
   Genes: AOA12_RS19240 and AOA12_RS12820 and AOA12_RS18195 and AOA12_RS13225 and AOA12_RS20000 and AOA12_RS20050 and AOA12_RS18180 and AOA12_RS16065 and AOA12_RS14670 and AOA12_RS22060 and AOA12_RS20475 and AOA12_RS06545 and AOA12_RS20355 and AOA12_RS18760 and AOA12_RS02525 and AOA12_RS02800 and AOA12_RS08755 and AOA12_RS18980 and AOA12_RS02500 and AOA12_RS02375 and AOA12_RS12480 and AOA12_RS04850 and AOA12_RS11595 and AOA12_RS13245 and AOA12_RS04895 and AOA12_RS02475 and AOA12_RS04720 and AOA12_RS21105 and AOA12_RS19260 and AOA12_RS04675 and AOA12_RS13240 and AOA12_RS15100 and AOA12_RS02025 and AOA12_RS04665 and AOA12_RS04635 and AOA12_RS17685 and AOA12_RS21070

172. FMNH2-dependent monooxygenase (butanesulfonate) (rxn08470_c0), EC 1.14.14.5
   O2 + FMNH2 + butanesulfonate → H2O + FMN + H+ + Sulfite + Butanal  (cytosol)
   Genes: AOA12_RS14810

173. acyl-CoA dehydrogenase (decanoyl-CoA) (rxn10012_c0)
   NADH + H+ + (2E)-Decenoyl-CoA → NAD + Decanoyl-CoA  (cytosol)
   Genes: AOA12_RS17780 and AOA12_RS20760 and AOA12_RS17695 and AOA12_RS07190

174. ATP:D-fructose 6-phosphotransferase (rxn00547_c0), EC 2.7.1.1, 2.7.1.4
   ATP + D-Fructose ⇌ ADP + H+ + D-fructose-6-phosphate  (cytosol)
   Genes: AOA12_RS17340

175. D-mannose-6-phosphate aldose-ketose-isomerase (rxn00559_c0), EC 5.3.1.8
   D-mannose-6-phosphate ⇌ D-fructose-6-phosphate  (cytosol)
   Genes: AOA12_RS11720 and AOA12_RS11910 and AOA12_RS05530 and AOA12_RS21735

176. D-glucose-6-phosphate aldose-ketose-isomerase (rxn00558_c0), EC 5.3.1.9
   D-glucose-6-phosphate ⇌ D-fructose-6-phosphate  (cytosol)
   Genes: AOA12_RS17215

177. 2-Acetolactate methylmutase (rxn02187_c0), EC 5.4.99.3
   ALCTT ⇌ 2-Oxo-3-hydroxyisovalerate  (cytosol)
   Genes: AOA12_RS08935

178. 3-Oxooctodecanoyl-ACP:malonyl-[acyl-carrier-protein] C-acyltransferase (decarboxylating) (rxn05460_c0), EC 2.3.1.0
   hexadecanoyl-acp + Malonyl-acyl-carrierprotein- → CO2 + ACP + 3-Oxooctodecanoyl-ACP  (cytosol)
   Genes: AOA12_RS18645 and AOA12_RS01450 and AOA12_RS11235 and AOA12_RS11245

179. 3-Hydroxyoctodecanoyl-ACP:NADP+ oxidoreductase (rxn05461_c0), EC 1.1.1.0
   NADPH + H+ + 3-Oxooctodecanoyl-ACP ⇌ NADP + 3-Hydroxyoctodecanoyl-ACP  (cytosol)
   Genes: AOA12_RS19240 and AOA12_RS12820 and AOA12_RS18195 and AOA12_RS13225 and AOA12_RS20000 and AOA12_RS20050 and AOA12_RS18180 and AOA12_RS16065 and AOA12_RS14670 and AOA12_RS20475 and AOA12_RS22060 and AOA12_RS06545 and AOA12_RS20355 and AOA12_RS18760 and AOA12_RS02800 and AOA12_RS08755 and AOA12_RS18980 and AOA12_RS02500 and AOA12_RS02375 and AOA12_RS21070 and AOA12_RS12480 and AOA12_RS04850 and AOA12_RS11595 and AOA12_RS13245 and AOA12_RS04895 and AOA12_RS02475 and AOA12_RS04720 and AOA12_RS21105 and AOA12_RS19260 and AOA12_RS04675 and AOA12_RS13240 and AOA12_RS15100 and AOA12_RS02025 and AOA12_RS04635 and AOA12_RS04665 and AOA12_RS17685 and AOA12_RS02525

180. rxn04132 (rxn04132_c0)
   H2O + 5-Hydroxyisourate → CO2 + H+ + (R)-Allantoin  (cytosol)

181. anteisopentadecanoyl-lipoteichoic acid synthesis (n=24), linked, unsubstituted (rxn10296_c0), EC 2.7.8.12
   24 CDPglycerol + Diglucosyl-1,2 dianteisopentadecanoylglycerol ⇌ 24 CMP + 24 H+ + Anteisopentadecanoyllipoteichoic acid (n=24), linked, unsubstituted  (cytosol)
   Genes: AOA12_RS08560

182. anteisopentadecanoyl-lipoteichoic acid synthesis (n=24), linked, N-acetylglucosamine substituted (rxn10314_c0), EC 2.7.8.-
   24 UDP-N-acetylglucosamine + Anteisopentadecanoyllipoteichoic acid (n=24), linked, unsubstituted ⇌ 24 UDP + Anteisopentadecanoyllipoteichoic acid (n=24), linked, N-acetyl-D-glucosamine  (cytosol)
   Genes: AOA12_RS14940

183. anteisoheptadecanoyl-lipoteichoic acid synthesis (n=24), linked, unsubstituted (rxn10293_c0), EC 2.7.8.12
   24 CDPglycerol + Diglucosyl-1,2 dianteisoheptadecanoylglycerol ⇌ 24 CMP + 24 H+ + Anteisoheptadecanoyllipoteichoic acid (n=24), linked, unsubstituted  (cytosol)
   Genes: AOA12_RS08560

184. anteisoheptadecanoyl-lipoteichoic acid synthesis (n=24), linked, N-acetylglucosamine substituted (rxn10311_c0), EC 2.7.8.-
   24 UDP-N-acetylglucosamine + Anteisoheptadecanoyllipoteichoic acid (n=24), linked, unsubstituted ⇌ 24 UDP + Anteisoheptadecanoyllipoteichoic acid (n=24), linked, N-acetyl-D-glucosamine  (cytosol)
   Genes: AOA12_RS14940

185. FACOAL140(ISO) (rxn05247_c0), EC 6.2.1.3
   ATP + CoA + fa1 → PPi + AMP + fa1coa  (cytosol)
   Genes: AOA12_RS08860 and AOA12_RS18890 and AOA12_RS18600 and AOA12_RS18280 and AOA12_RS06720 and AOA12_RS02480 and AOA12_RS13095 and AOA12_RS17880 and AOA12_RS18735 and AOA12_RS18635 and AOA12_RS13235 and AOA12_RS12345 and AOA12_RS18975 and AOA12_RS18755 and AOA12_RS10190 and AOA12_RS18895 and AOA12_RS08285 and AOA12_RS02575 and AOA12_RS18880 and AOA12_RS17680

186. beta-glucosidase (methyl-alpha-D-glucoside) (rxn09978_c0), EC 3.2.1.21
   H2O + alpha-Methyl-D-glucoside ⇌ D-Glucose + Methanol  (cytosol)
   Genes: AOA12_RS20340

187. beta-glucosidase (rxn09979_c0), EC 3.2.1.21
   H2O + beta-Methylglucoside ⇌ D-Glucose + Methanol  (cytosol)
   Genes: AOA12_RS20340

188. FACOAL170(ISO) (rxn05252_c0), EC 6.2.1.3
   ATP + CoA + fa11 → PPi + AMP + fa11coa  (cytosol)
   Genes: AOA12_RS08860 and AOA12_RS18280 and AOA12_RS18600 and AOA12_RS18890 and AOA12_RS06720 and AOA12_RS02480 and AOA12_RS13095 and AOA12_RS17880 and AOA12_RS18735 and AOA12_RS18635 and AOA12_RS13235 and AOA12_RS12345 and AOA12_RS18975 and AOA12_RS18755 and AOA12_RS18895 and AOA12_RS10190 and AOA12_RS08285 and AOA12_RS02575 and AOA12_RS18880 and AOA12_RS17680

189. isopentadecanoyl-lipoteichoic acid synthesis (n=24), linked, unsubstituted (rxn10295_c0), EC 2.7.8.12
   24 CDPglycerol + Diglucosyl-1,2 diisopentadecanoylglycerol ⇌ 24 CMP + 24 H+ + Isopentadecanoyllipoteichoic acid (n=24), linked, unsubstituted  (cytosol)
   Genes: AOA12_RS08560

190. isopentadecanoyl-lipoteichoic acid synthesis (n=24), linked, N-acetylglucosamine substituted (rxn10313_c0), EC 2.7.8.-
   24 UDP-N-acetylglucosamine + Isopentadecanoyllipoteichoic acid (n=24), linked, unsubstituted ⇌ 24 UDP + Isopentadecanoyllipoteichoic acid (n=24), linked, N-acetyl-D-glucosamine  (cytosol)
   Genes: AOA12_RS14940

191. FACOAL150(ISO) (rxn05249_c0), EC 6.2.1.3
   ATP + CoA + fa3 → PPi + AMP + fa3coa  (cytosol)
   Genes: AOA12_RS08860 and AOA12_RS18890 and AOA12_RS18600 and AOA12_RS18280 and AOA12_RS13095 and AOA12_RS02480 and AOA12_RS06720 and AOA12_RS17880 and AOA12_RS18735 and AOA12_RS18635 and AOA12_RS12345 and AOA12_RS13235 and AOA12_RS18975 and AOA12_RS18755 and AOA12_RS10190 and AOA12_RS18895 and AOA12_RS08285 and AOA12_RS02575 and AOA12_RS18880 and AOA12_RS17680

192. Dihydrolipoamide:NAD+ oxidoreductase (rxn01241_c0), EC 1.8.1.4
   NAD + Dihydrolipoamide ⇌ NADH + H+ + Lipoamide  (cytosol)
   Genes: AOA12_RS11095 or (AOA12_RS05285 and AOA12_RS13145)

193. 6-phospho-beta-D-glucosyl-(1->4)-D-glucose 6-phosphoglucohydrolase (rxn00608_c0), EC 3.2.1.86
   H2O + cellobiose 6-phoshate → D-Glucose + D-glucose-6-phosphate  (cytosol)
   Genes: AOA12_RS05735

194. myristoyl-lipoteichoic acid synthesis (n=24), linked, unsubstituted (rxn10290_c0), EC 2.7.8.12
   24 CDPglycerol + Diglucosyl-1,2 dimyristoylglycerol ⇌ 24 CMP + 24 H+ + Myristoyllipoteichoic acid (n=24), linked, unsubstituted  (cytosol)
   Genes: AOA12_RS08560

195. myristoyl-lipoteichoic acid synthesis (n=24), linked, N-acetylglucosamine substituted (rxn10308_c0), EC 2.7.8.-
   24 UDP-N-acetylglucosamine + Myristoyllipoteichoic acid (n=24), linked, unsubstituted ⇌ 24 UDP + Myristoyllipoteichoic acid (n=24), linked, N-acetyl-D-glucosamine  (cytosol)
   Genes: AOA12_RS14940

196. 1,4-alpha-glucan-branching enzyme (rxn05740_c0)
   Phosphate + Glycogen ⇌ Glucose-1-phosphate + glycogen(n-1)  (cytosol)
   Genes: AOA12_RS13165

197. CDP-glycerol:poly(glycerophosphate) glycerophosphotransferase (rxn10192_c0), EC 2.7.8.12
   45 CDPglycerol + N-Acetyl-beta-D-mannosaminyl-1,4-N-acetyl-D- glucosaminyldiphosphoundecaprenol ⇌ 45 CMP + 45 H+ + Prenol-45n teichoic acid  (cytosol)
   Genes: AOA12_RS10440 and AOA12_RS08560

198. acyl-CoA dehydrogenase (dodecanoyl-CoA) (rxn10013_c0)
   NADH + H+ + (2E)-Dodecenoyl-CoA → NAD + Lauroyl-CoA  (cytosol)
   Genes: AOA12_RS17780 and AOA12_RS07190 and AOA12_RS17695 and AOA12_RS20760

199. rxn04133 (rxn04133_c0)
   H2O + 5-Hydroxyisourate → CO2 + H+ + Allantoin  (cytosol)

200. Allantoin amidohydrolase (rxn01748_c0), EC 3.5.2.5
   H2O + Allantoin ⇌ Allantoate  (cytosol)
   Genes: AOA12_RS20545

201. Nomega,Nomega'-dimethyl-L-arginine dimethylamidohydrolase (rxn01819_c0), EC 3.5.3.18
   H2O + NG,NG-Dimethyl-L-arginine → Citrulline + (CH3)2NH  (cytosol)
   Genes: AOA12_RS02870

202. palmitoyl-lipoteichoic acid synthesis (n=24), linked, unsubstituted (rxn10289_c0), EC 2.7.8.12
   24 CDPglycerol + Diglucosyl-1,2 dipalmitoylglycerol ⇌ 24 CMP + 24 H+ + Palmitoyllipoteichoic acid (n=24), linked, unsubstituted  (cytosol)
   Genes: AOA12_RS08560

203. palmitoyl-lipoteichoic acid synthesis (n=24), linked, N-acetylglucosamine substituted (rxn10307_c0), EC 2.7.8.-
   24 UDP-N-acetylglucosamine + Palmitoyllipoteichoic acid (n=24), linked, unsubstituted ⇌ 24 UDP + Palmitoyllipoteichoic acid (n=24), linked, N-acetyl-D-glucosamine  (cytosol)
   Genes: AOA12_RS14940

204. Cystathionine L-homocysteine-lyase (deaminating) (rxn00950_c0), EC 4.4.1.8
   H2O + Cystathionine → NH3 + Pyruvate + Homocysteine  (cytosol)
   Genes: AOA12_RS00095

205. 2-Acetolactate pyruvate-lyase (carboxylating) (rxn02185_c0), EC 2.2.1.6
   TPP + ALCTT ⇌ Pyruvate + 2-Hydroxyethyl-ThPP  (cytosol)
   Genes: AOA12_RS08925 and AOA12_RS08930

206. 3-deoxy-D-manno-octulosonate D-arabinose-lyase (pyruvate-forming) (rxn01151_c0), EC 4.1.2.23
   Pyruvate + D-Arabinose → KDO  (cytosol)

207. (S)-2-Aceto-2-hydroxybutanoate pyruvate-lyase (carboxylating) (rxn03194_c0), EC 2.2.1.6
   2-Oxobutyrate + 2-Hydroxyethyl-ThPP ⇌ TPP + 2-Aceto-2-hydroxybutanoate  (cytosol)
   Genes: AOA12_RS08925 and AOA12_RS08930

208. 2-Methylpropanoyl-CoA:oxygen 2,3-oxidoreductase (rxn01923_c0), EC 1.3.99.2
   O2 + 2 Isobutyryl-CoA → 2 H2O + 2 Methacrylyl-CoA  (cytosol)
   Genes: AOA12_RS02590 and AOA12_RS02585 and AOA12_RS15075 and AOA12_RS18805 and AOA12_RS04925 and AOA12_RS02595 and AOA12_RS18775 and AOA12_RS04760 and AOA12_RS04990 and AOA12_RS18000 and AOA12_RS15080 and AOA12_RS18595

209. Methylamine:(acceptor) oxidoreductase (deaminating) (rxn00431_c0), EC 1.4.99.3
   H2O + Methanamine → NH3 + Formaldehyde + 2 H+  (cytosol)
   Genes: AOA12_RS17305

210. palmitoyl-1-acylglycerol-3-phosphate O-acyltransferase (rxn10211_c0), EC 2.3.1.51
   Palmitoyl-CoA + 1-hexadecanoyl-sn-glycerol 3-phosphate → CoA + 1,2-dihexadecanoyl-sn-glycerol 3-phosphate  (cytosol)
   Genes: AOA12_RS14860 and AOA12_RS09250 and AOA12_RS13090

211. 2-octaprenyl-6-methoxyphenol hydroxylase (rxn12224_c0)
   O2 + 2-Octaprenyl-6-methoxyphenol → H2O + 2-Octaprenyl-6-methoxy-1,4-benzoquinone  (cytosol)

212. 2-octaprenylphenol hydroxylase (rxn12225_c0)
   O2 + 2 2-Octaprenylphenol → 2 2-Octaprenyl-6-hydroxyphenol  (cytosol)

213. Adenosine 3',5'-bisphosphate 3'-phosphohydrolase (rxn00137_c0), EC 3.1.3.7
   H2O + Adenosine 3-5-bisphosphate → Phosphate + AMP  (cytosol)

214. peptide-methionine:thioredoxin-disulfide S-oxidoreductase (rxn07438_c0), EC 1.8.4.12
   H2O + trdox + Peptide-L-methionine ⇌ trdrd + Peptide-L-methionine (R)-S-oxide  (cytosol)
   Genes: AOA12_RS06795

215. hydrogen peroxide reductase (thioredoxin) (rxn09296_c0), EC 1.11.1.-
   H2O2 + trdrd → 2 H2O + trdox  (cytosol)
   Genes: AOA12_RS20120 and AOA12_RS13665 and AOA12_RS21145 and AOA12_RS13730